# Haemophilus influenzae C486

Carbohydrate-active enzymes of this genome, by CAZy family (locus or protein name [GenBank protein]).
Taxonomy ID: 727
Lineage: cellular organisms; Bacteria; Pseudomonadati; Pseudomonadota; Gammaproteobacteria; Pasteurellales; Pasteurellaceae; Haemophilus
Glycoside Hydrolases (GH) in 9 proteins; GlycosylTransferases (GT) in 30 proteins; Carbohydrate Esterases (CE) in 2 proteins; Carbohydrate-Binding Modules (CBM) in 3 proteins

GH3 (1): NTHIC486_00014 (NagZ) [AJO88788.1]
GH23 (3): NTHIC486_00220 (EmtA) [AJO88991.1]; NTHIC486_00145 (SlT) [AJO88918.1]; NTHIC486_00760 (MltF) [AJO89496.1]
GH77 (1): NTHIC486_01352 (MalQ) [AJO90038.1]
GH102 (1): NTHIC486_00913 (MltA) [AJO89631.1]
GH108 (1): NTHIC486_01661 [AJO90340.1]
GHnc (1): NTHIC486_00530 [AJO89276.1]
GT2 (4): NTHIC486_01094 [AJO89792.1]; NTHIC486_01093 [AJO89791.1]; NTHIC486_00343 (SunS) [AJO89102.1]; NTHIC486_01129 (HyaD) [AJO89827.1]
GT4 (2): NTHIC486_00442 (MfpsA) [AJO89188.1]; NTHIC486_01091 (TagE) [AJO89789.1]
GT5 (1): NTHIC486_01347 (GlgA) [AJO90035.1]
GT8 (3): NTHIC486_00735 (Gspa_1) [AJO89472.1]; NTHIC486_00764 (fragment) [AJO89500.1]; NTHIC486_01306 (Gspa_2) [AJO89994.1]
GT9 (3): NTHIC486_01688 (RfaF) [AJO90367.1]; NTHIC486_00469 [AJO89215.1]; NTHIC486_00732 (RfaQ) [AJO89469.1]
GT19 (1): NTHIC486_01732 (LpxB) [AJO90411.1]
GT25 (3): NTHIC486_01092 [AJO89790.1]; NTHIC486_00443 (Lex1_5) [AJO89189.1]; NTHIC486_00214 (Lex1_2) [AJO88987.1]
GT28 (1): NTHIC486_01604 (MurG) [AJO90283.1]
GT30 (1): NTHIC486_00344 (WaaA) [AJO89103.1]
GT35 (1): NTHIC486_01346 (MalP) [AJO90034.1]
GT41 (1): NTHIC486_01110 [AJO89808.1]
GT42 (2): NTHIC486_00110 (Lex1_1) [AJO88883.1]; NTHIC486_00633 [AJO89376.1]
GT51 (3): NTHIC486_00548 (MrcA) [AJO89293.1]; NTHIC486_00143 (PbpD) [AJO88916.1]; NTHIC486_01068 (MrcB) [AJO89767.1]
GT52 (1): NTHIC486_01090 (LsT) [AJO89788.1]
GT119 (2): NTHIC486_01605 (FtsW) [AJO90284.1]; NTHIC486_01012 (MrdB) [AJO89716.1]
GTnc (1): NTHIC486_01320 (fragment) [AJO90008.1]
CE9 (1): NTHIC486_00891 (NagA) [AJO89614.1]
CE11 (1): NTHIC486_01598 (LpxC) [AJO90277.1]
CBM48+GH13 (1): NTHIC486_01351 (GlgB) [AJO90037.1]
CBM50 (1): NTHIC486_00287 (Nlpd_1) [AJO89050.1]
CBM50+CBM50 (1): NTHIC486_00976 (AmiB) [AJO89681.1]